Organism: Cephaloticoccus capnophilus. Proteins placed by automatic annotation (unreviewed entries).

Sub-pathway: D-glyceraldehyde 3-phosphate and glycerone phosphate from D-glucose
Step 2 of 4: glucose-6-phosphate isomerase (EC 5.3.1.9). Genes: pgi (AXK12_01475, A0A139SSU7)
  alpha-D-glucose 6-phosphate = beta-D-fructose 6-phosphate [RHEA:11816]
Step 3 of 4: diphosphate--fructose-6-phosphate 1-phosphotransferase (EC 2.7.1.90). Genes: pfp (AXK12_00140, A0A139SKG2)
  beta-D-fructose 6-phosphate + diphosphate = beta-D-fructose 1,6-bisphosphate + phosphate + H(+) [RHEA:13613]

Sub-pathway: D-glyceraldehyde 3-phosphate from glycerone phosphate
Step 1 of 1: triose-phosphate isomerase (EC 5.3.1.1). Genes: tpiA (AXK12_03075, A0A139SQ89)
  D-glyceraldehyde 3-phosphate = dihydroxyacetone phosphate [RHEA:18585]

Sub-pathway: pyruvate from D-glyceraldehyde 3-phosphate
Step 2 of 5: phosphoglycerate kinase (EC 2.7.2.3). Genes: pgk (AXK12_03070, A0A139SQD7)
  (2R)-3-phosphoglycerate + ATP = (2R)-3-phospho-glyceroyl phosphate + ADP [RHEA:14801]
Step 3 of 5: phosphoglycerate mutase (2,3-diphosphoglycerate-dependent) (EC 5.4.2.11); phosphoglycerate mutase (2,3-diphosphoglycerate-independent) (EC 5.4.2.12). Genes: gpmI (AXK12_07175, A0A139SJ00)
  (2R)-2-phosphoglycerate = (2R)-3-phosphoglycerate [RHEA:15901]
Step 4 of 5: phosphopyruvate hydratase (EC 4.2.1.11). Genes: eno (AXK12_05440, A0A139SL64)
  (2R)-2-phosphoglycerate = phosphoenolpyruvate + H2O [RHEA:10164]
Step 5 of 5: pyruvate kinase (EC 2.7.1.40). Genes: AXK12_04025 (A0A139SNX8)
  pyruvate + ATP = phosphoenolpyruvate + ADP + H(+) [RHEA:18157]

Pathway: glycolysis (carbohydrate degradation) in Cephaloticoccus capnophilus.
